MapMan bin: RNA biosynthesis > RNA polymerase II-dependent transcription > transcription initiation > TFIIh basal transcription factor complex > core module > component RAD3/XPD
Species: Tripterygium wilfordii
Database: MapMan bin assignment (PLAZA 5.0)
Identifier: 15.3.3.5.1.1
Parent bin: RNA biosynthesis > RNA polymerase II-dependent transcription > transcription initiation > TFIIh basal transcription factor complex > core module

Genes assigned to this bin (1):
- TWI23G0758
